Organism: Digitaria exilis
Source: MapMan bin assignment (PLAZA 5.0)

Genes assigned to this bin (2):
- Dexi8B01G0011510
- Dexi8A01G0012790

MapMan bin: RNA processing > RNA modification > acetylation > adaptor protein
Identifier: 16.5.9.2
Parent bin: RNA processing > RNA modification > acetylation
